# Tryptophan metabolism - Pteropus vampyrus (large flying fox)
KEGG pathway pvp00380
Organism: Pteropus vampyrus (large flying fox) (Eukaryotes > Animals > Mammals > Chiroptera)
The steps and any description are KEGG's general ones. This genome's genes are matched to them by orthology.
Class: Metabolism > Amino acid metabolism

Tryptophan metabolism, tryptophan => kynurenine => 2-aminomuconate (module M00038, complete in this genome)
Step 1: L-Tryptophan => L-Formylkynurenine. L-Tryptophan + Oxygen <=> L-Formylkynurenine (R00678, EC 1.13.11.11, 1.13.11.52). Catalysed by tryptophan 2,3-dioxygenase: TDO2 (105292198); indoleamine 2,3-dioxygenase: IDO1 (105300415), IDO2 (105300983).
Step 2: L-Formylkynurenine => L-Kynurenine. L-Formylkynurenine + H2O <=> Formate + L-Kynurenine (R01959, EC 3.5.1.9). Catalysed by arylformamidase: AFMID (105293398).
Step 3: L-Kynurenine => 3-Hydroxy-L-kynurenine. L-Kynurenine + Oxygen + NADPH + H+ <=> 3-Hydroxy-L-kynurenine + NADP+ + H2O (R01960, EC 1.14.13.9). Catalysed by kynurenine 3-monooxygenase: KMO (105305415).
Step 4: 3-Hydroxy-L-kynurenine => 3-Hydroxyanthranilate. 3-Hydroxy-L-kynurenine + H2O <=> 3-Hydroxyanthranilate + L-Alanine (R02668, EC 3.7.1.3). Catalysed by kynureninase: KYNU (105288329).
Step 5: 3-Hydroxyanthranilate => 2-Amino-3-carboxymuconate semialdehyde. 3-Hydroxyanthranilate + Oxygen <=> 2-Amino-3-carboxymuconate semialdehyde (R02665, EC 1.13.11.6). Catalysed by 3-hydroxyanthranilate 3,4-dioxygenase: HAAO (105292935).
Step 6: 2-Amino-3-carboxymuconate semialdehyde => 2-Aminomuconate semialdehyde. 2-Amino-3-carboxymuconate semialdehyde <=> 2-Aminomuconate semialdehyde + CO2 (R04323, EC 4.1.1.45). Catalysed by aminocarboxymuconate-semialdehyde decarboxylase: ACMSD (105288350).
Step 7: 2-Aminomuconate semialdehyde => 2-Aminomuconate. 2-Aminomuconate semialdehyde + NAD+ + H2O <=> 2-Aminomuconate + H+ + NADH (R03889, EC 1.2.1.32). Catalysed by aminomuconate-semialdehyde dehydrogenase: ALDH8A1 (105289525).

Melatonin biosynthesis, animals, tryptophan => serotonin => melatonin (module M00037, complete in this genome)
Step 1: L-Tryptophan => 5-Hydroxy-L-tryptophan. Tetrahydrobiopterin + L-Tryptophan + Oxygen <=> 5-Hydroxy-L-tryptophan + Dihydrobiopterin + H2O (R01814, EC 1.14.16.4). Catalysed by tryptophan 5-monooxygenase: TPH2 (105301629), TPH1 (105304216).
Step 2: 5-Hydroxy-L-tryptophan => Serotonin. 5-Hydroxy-L-tryptophan <=> Serotonin + CO2 (R02701, EC 4.1.1.28). Catalysed by aromatic-L-amino-acid/L-tryptophan decarboxylase: DDC (105303559).
Step 3: Serotonin => N-Acetylserotonin. Acetyl-CoA + Serotonin <=> CoA + N-Acetylserotonin (R02911, EC 2.3.1.87). Catalysed by arylalkylamine N-acetyltransferase: AANAT (105293433).
Step 4: N-Acetylserotonin => Melatonin. S-Adenosyl-L-methionine + N-Acetylserotonin <=> S-Adenosyl-L-homocysteine + Melatonin (R03130, EC 2.1.1.4). Catalysed by acetylserotonin O-methyltransferase: ASMT (105309071).

Further reactions
L-Tryptophan => Tryptamine. L-Tryptophan <=> Tryptamine + CO2 (R00685, EC 4.1.1.105, 4.1.1.28). Catalysed by aromatic-L-amino-acid/L-tryptophan decarboxylase: DDC.
3-Hydroxyanthranilate => Cinnavalininate. 2 3-Hydroxyanthranilate + 4 Oxygen <=> Cinnavalininate + 2 Superoxide + 2 Hydrogen peroxide + 2 H+ (R02670, EC 1.11.1.6). Catalysed by catalase: CAT (105290059).
Indole-3-acetaldehyde => Indole-3-acetate. Indole-3-acetaldehyde + NAD+ + H2O <=> Indole-3-acetate + NADH + H+ (R02678, EC 1.2.1.3). Catalysed by aldehyde dehydrogenase (NAD+): ALDH2 (105289228), ALDH3A2 (105291310), ALDH16A1 (105301744), 105310579; aldehyde dehydrogenase family 9 member A1: ALDH9A1 (105301520); aldehyde dehydrogenase family 7 member A1: ALDH7A1 (105290880).
L-Tryptophan => Indolepyruvate. L-Tryptophan + H2O + Oxygen <=> Indolepyruvate + Ammonia + Hydrogen peroxide (R00677, EC 1.4.3.2). Catalysed by L-amino-acid oxidase: IL4I1 (105301784), 105304057.
L-Formylkynurenine => Formylanthranilate. L-Formylkynurenine + H2O <=> Formylanthranilate + L-Alanine (R03936, EC 3.7.1.3). Catalysed by kynureninase: KYNU.
Formylanthranilate => Anthranilate. Formylanthranilate + H2O <=> Formate + Anthranilate (R00988, EC 3.5.1.9). Catalysed by arylformamidase: AFMID.
L-Kynurenine => Anthranilate. L-Kynurenine + H2O <=> Anthranilate + L-Alanine (R00987, EC 3.7.1.3). Catalysed by kynureninase: KYNU.
L-Kynurenine => 4-(2-Aminophenyl)-2,4-dioxobutanoate. L-Kynurenine + 2-Oxoglutarate <=> 4-(2-Aminophenyl)-2,4-dioxobutanoate + L-Glutamate (R01956, EC 2.6.1.7). Catalysed by kynurenine---oxoglutarate transaminase / cysteine-S-conjugate beta-lyase / glutamine---phenylpyruvate transaminase: KYAT3 (105289092), KYAT1 (105294800); kynurenine/2-aminoadipate aminotransferase: AADAT (105292158).
3-Hydroxy-L-kynurenine => 4-(2-Amino-3-hydroxyphenyl)-2,4-dioxobutanoate. 3-Hydroxy-L-kynurenine + 2-Oxoglutarate <=> 4-(2-Amino-3-hydroxyphenyl)-2,4-dioxobutanoate + L-Glutamate (R04171, EC 2.6.1.7). Catalysed by kynurenine---oxoglutarate transaminase / cysteine-S-conjugate beta-lyase / glutamine---phenylpyruvate transaminase: KYAT3, KYAT1; kynurenine/2-aminoadipate aminotransferase: AADAT.
3-Hydroxykynurenamine => 4,8-Dihydroxyquinoline. 3-Hydroxykynurenamine + Oxygen <=> 4,8-Dihydroxyquinoline + Ammonia + Hydrogen peroxide (R04907, EC 1.4.3.4). Catalysed by monoamine oxidase: MAOA (105305432), MAOB (105305433).
2-Oxoadipate => Glutaryl-CoA. 2-Oxoadipate + CoA + NAD+ <=> Glutaryl-CoA + CO2 + NADH + H+ (R01933, EC 1.2.1.-). Catalysed by dihydrolipoyl dehydrogenase: DLD (105300320); 2-oxoglutarate dehydrogenase E2 component (dihydrolipoamide succinyltransferase): DLST (105299225); 2-oxoadipate dehydrogenase E1 component: DHTKD1 (105291706).
Glutaryl-CoA => Crotonoyl-CoA. Glutaryl-CoA + Electron-transferring flavoprotein <=> Crotonoyl-CoA + Reduced electron-transferring flavoprotein + CO2 (R02488, EC 1.3.8.6). Catalysed by glutaryl-CoA dehydrogenase: GCDH (105307173).
Crotonoyl-CoA => (S)-3-Hydroxybutanoyl-CoA. (S)-3-Hydroxybutanoyl-CoA <=> Crotonoyl-CoA + H2O (R03026, EC 4.2.1.17). Catalysed by enoyl-CoA hydratase: ECHS1 (105300391); enoyl-CoA hydratase / 3-hydroxyacyl-CoA dehydrogenase / 3,2-trans-enoyl-CoA isomerase: EHHADH (105306896); enoyl-CoA hydratase / long-chain 3-hydroxyacyl-CoA dehydrogenase: HADHA (105289756).
(S)-3-Hydroxybutanoyl-CoA => Acetoacetyl-CoA. (S)-3-Hydroxybutanoyl-CoA + NAD+ <=> Acetoacetyl-CoA + NADH + H+ (R01975, EC 1.1.1.35). Catalysed by 3-hydroxyacyl-CoA dehydrogenase: HADH (105293003); enoyl-CoA hydratase / 3-hydroxyacyl-CoA dehydrogenase / 3,2-trans-enoyl-CoA isomerase: EHHADH.
Acetoacetyl-CoA => Acetyl-CoA. 2 Acetyl-CoA <=> CoA + Acetoacetyl-CoA (R00238, EC 2.3.1.9). Catalysed by acetyl-CoA C-acetyltransferase: ACAT1 (105297461), ACAT2 (105305669).
5-Hydroxy-L-tryptophan => 5-Hydroxy-N-formylkynurenine. 5-Hydroxy-L-tryptophan + Oxygen <=> 5-Hydroxy-N-formylkynurenine (R02702, EC 1.13.11.52). Catalysed by indoleamine 2,3-dioxygenase: IDO1, IDO2.
5-Hydroxy-N-formylkynurenine => 5-Hydroxykynurenine. 5-Hydroxy-N-formylkynurenine + H2O <=> 5-Hydroxykynurenine + Formate (R04911, EC 3.5.1.9). Catalysed by arylformamidase: AFMID.
5-Hydroxykynurenine => 5-Hydroxykynurenamine. 5-Hydroxykynurenamine + CO2 <=> 5-Hydroxykynurenine (R04909, EC 4.1.1.28). Catalysed by aromatic-L-amino-acid/L-tryptophan decarboxylase: DDC.
5-Hydroxykynurenamine => 4,6-Dihydroxyquinoline. 5-Hydroxykynurenamine + H2O + Oxygen <=> 4,6-Dihydroxyquinoline + Ammonia + Hydrogen peroxide + H2O (R04908, EC 1.4.3.4). Catalysed by monoamine oxidase: MAOA, MAOB.
Serotonin => 5-Hydroxyindoleacetaldehyde. Serotonin + H2O + Oxygen <=> 5-Hydroxyindoleacetaldehyde + Ammonia + Hydrogen peroxide (R02908, EC 1.4.3.4). Catalysed by monoamine oxidase: MAOA, MAOB.
5-Hydroxyindoleacetaldehyde => 5-Hydroxyindoleacetate. 5-Hydroxyindoleacetaldehyde + NAD+ + H2O <=> 5-Hydroxyindoleacetate + H+ + NADH (R04903, EC 1.2.1.3). Catalysed by aldehyde dehydrogenase (NAD+): ALDH2, ALDH3A2, ALDH16A1, 105310579; aldehyde dehydrogenase family 9 member A1: ALDH9A1; aldehyde dehydrogenase family 7 member A1: ALDH7A1.
5-Hydroxyindoleacetate => 5-Methoxyindoleacetate. S-Adenosyl-L-methionine + 5-Hydroxyindoleacetate <=> S-Adenosyl-L-homocysteine + 5-Methoxyindoleacetate (R04905, EC 2.1.1.4). Catalysed by acetylserotonin O-methyltransferase: ASMT.
5-Hydroxyindoleacetaldehyde => 5-Hydroxyindoleacetate. 5-Hydroxyindoleacetaldehyde + Oxygen + H2O <=> 5-Hydroxyindoleacetate + Hydrogen peroxide (R04904, EC 1.2.3.1). Catalysed by aldehyde oxidase: 105298171, 105298172.
Serotonin => Formyl-5-hydroxykynurenamine. Serotonin + Oxygen <=> Formyl-5-hydroxykynurenamine (R02909, EC 1.13.11.52). Catalysed by indoleamine 2,3-dioxygenase: IDO1, IDO2.
Melatonin => Formyl-N-acetyl-5-methoxykynurenamine. Melatonin + Oxygen <=> Formyl-N-acetyl-5-methoxykynurenamine (R03628, EC 1.13.11.52). Catalysed by indoleamine 2,3-dioxygenase: IDO1, IDO2.
Melatonin => 6-Hydroxymelatonin. Melatonin + [Reduced NADPH---hemoprotein reductase] + Oxygen <=> 6-Hydroxymelatonin + [Oxidized NADPH---hemoprotein reductase] + H2O (R03629, EC 1.14.14.1). Catalysed by cytochrome P450 family 1 subfamily A1: 105306836; cytochrome P450 family 1 subfamily A2: 111732470; cytochrome P450 family 1 subfamily B1: 105292959.
Tryptamine => Indole-3-acetaldehyde. Tryptamine + H2O + Oxygen <=> Indole-3-acetaldehyde + Ammonia + Hydrogen peroxide (R02173, EC 1.4.3.22, 1.4.3.4). Catalysed by monoamine oxidase: MAOA, MAOB; diamine oxidase: AOC1 (105309118).

Modules complete in this genome
Melatonin biosynthesis, animals, tryptophan => serotonin => melatonin (M00037)
Tryptophan metabolism, tryptophan => kynurenine => 2-aminomuconate (M00038)
NAD biosynthesis, tryptophan => quinolinate => NAD (M00912)
